One subsystem of EMBL GEMs Hymenobacter terrenus MIMtkLc17, a genome-scale metabolic model of Hymenobacter terrenus MIMtkLc17: 3 reactions and 3 genes.
The model file names no subsystems; reactions are grouped by the subsystem or pathway that their identifiers have in BiGG, VMH, KEGG or MetaCyc, so a group may be only a fragment of its pathway.

1. Adenylate kinase (Inorganic triphosphate), EC 2.7.4.3
   AMP + Inorganic triphosphate <-> ADP + Diphosphate  (cytosol)
   Genes: WP_046243196.1

2. CTP synthase  NH3, EC 6.3.4.2
   ATP + Ammonium + UTP -> ADP + CTP + 2 H+ + Phosphate  (cytosol)
   Genes: WP_046245134.1

3. 5-Methylcytosine aminohydrolase, EC 3.5.4.1
   H+ + H2O + 5-Methylcytosine <-> Ammonium + Thymine  (cytosol)
   Genes: WP_082115959.1

Subsystem: Nucleotide Metabolism